One subsystem of AGORA2 Parabacteroides distasonis ERR2230165, a genome-scale metabolic model of Parabacteroides distasonis ERR2230165, version 2.01: 12 reactions and 11 genes.
Reactions are grouped by the subsystem they have in other AGORA2 strains.

1. adenylsuccinate lyase, EC 4.3.2.2
   N6-(1,2-Dicarboxyethyl)-AMP ⇌ AMP + Fumarate  (cytoplasm)
   Genes: ERR2230165.contigs.RAST.CDS.3463

2. adenylosuccinate lyase, EC 4.3.2.2
   (S)-2-[5-Amino-1-(5-phospho-D-ribosyl)imidazole-4-carboxamido]succinate ⇌ 5-Amino-1-(5-Phospho-D-ribosyl)imidazole-4-carboxamide + Fumarate  (cytoplasm)
   Genes: ERR2230165.contigs.RAST.CDS.3463

3. Phosphoribosylaminoimidazolecarboxamide Formyltransferase, EC 2.1.2.3
   10-Formyltetrahydrofolate + 5-Amino-1-(5-Phospho-D-ribosyl)imidazole-4-carboxamide ⇌ 5-Formamido-1-(5-phospho-D-ribosyl)imidazole-4-carboxamide + 5,6,7,8-Tetrahydrofolate  (cytoplasm)
   Genes: ERR2230165.contigs.RAST.CDS.497 and ERR2230165.contigs.RAST.CDS.497

4. IMP Cyclohydrolase, EC 2.1.2.3, 3.5.4.10
   H2O + IMP ⇌ 5-Formamido-1-(5-phospho-D-ribosyl)imidazole-4-carboxamide  (cytoplasm)
   Genes: ERR2230165.contigs.RAST.CDS.497 and ERR2230165.contigs.RAST.CDS.497

5. Glutamine Phosphoribosyldiphosphate Amidotransferase, EC 2.4.2.14
   L-glutamine + H2O + 5-Phospho-alpha-D-ribose 1-diphosphate → L-glutamate + Diphosphate + 5-Phospho-beta-D-ribosylamine  (cytoplasm)
   Genes: ERR2230165.contigs.RAST.CDS.4762 or ERR2230165.contigs.RAST.CDS.1804

6. phosphoribosylglycinamide synthetase, EC 6.3.4.13
   ATP + Glycine + 5-Phospho-beta-D-ribosylamine → ADP + N1-(5-Phospho-D-ribosyl)glycinamide + H+ + phosphate  (cytoplasm)
   Genes: ERR2230165.contigs.RAST.CDS.3219

7. phosphoribosylglycinamide formyltransferase, irreversible, EC 2.1.2.2
   10-Formyltetrahydrofolate + N1-(5-Phospho-D-ribosyl)glycinamide → N2-Formyl-N1-(5-phospho-D-ribosyl)glycinamide + H+ + 5,6,7,8-Tetrahydrofolate  (cytoplasm)
   Genes: ERR2230165.contigs.RAST.CDS.1964

8. Phosphoribosylformylglycinamidine Synthase, EC 6.3.5.3
   ATP + N2-Formyl-N1-(5-phospho-D-ribosyl)glycinamide + L-glutamine + H2O → ADP + 2-(Formamido)-N1-(5-phospho-D-ribosyl)acetamidine + L-glutamate + H+ + phosphate  (cytoplasm)
   Genes: ERR2230165.contigs.RAST.CDS.3728 and ERR2230165.contigs.RAST.CDS.3728 and unknown gene

9. phosphoribosylaminoimidazole synthase, EC 6.3.3.1
   ATP + 2-(Formamido)-N1-(5-phospho-D-ribosyl)acetamidine → ADP + 5-amino-1-(5-phospho-D-ribosyl)imidazole + 2 H+ + phosphate  (cytoplasm)
   Genes: ERR2230165.contigs.RAST.CDS.3828

10. Phosphoribosylaminoimidazole carboxylase, EC 4.1.1.21
   5-amino-1-(5-phospho-D-ribosyl)imidazole + ATP + Bicarbonate → 5-amino-1-(5-phospho-D-ribosyl)imidazole-4-carboxylate + ADP + H+ + phosphate  (cytoplasm)
   Genes: ERR2230165.contigs.RAST.CDS.3042 and unknown gene

11. phosphoribosylaminoimidazolesuccinocarboxamide synthase, EC 6.3.2.6
   5-amino-1-(5-phospho-D-ribosyl)imidazole-4-carboxylate + L-aspartate + ATP → (S)-2-[5-Amino-1-(5-phospho-D-ribosyl)imidazole-4-carboxamido]succinate + ADP + H+ + phosphate  (cytoplasm)
   Genes: ERR2230165.contigs.RAST.CDS.1743

12. GAR transformylase-T, EC 2.1.2.-
   ATP + Formate + N1-(5-Phospho-D-ribosyl)glycinamide → ADP + N2-Formyl-N1-(5-phospho-D-ribosyl)glycinamide + H+ + phosphate  (cytoplasm)
   Genes: ERR2230165.contigs.RAST.CDS.706

Genes: ERR2230165.contigs.RAST.CDS.3463, ERR2230165.contigs.RAST.CDS.497, ERR2230165.contigs.RAST.CDS.3042, ERR2230165.contigs.RAST.CDS.1964, ERR2230165.contigs.RAST.CDS.706, ERR2230165.contigs.RAST.CDS.4762, ERR2230165.contigs.RAST.CDS.1804, ERR2230165.contigs.RAST.CDS.3219, ERR2230165.contigs.RAST.CDS.3828, ERR2230165.contigs.RAST.CDS.1743, ERR2230165.contigs.RAST.CDS.3728

Subsystem: Purine synthesis